Pathway: Carbon fixation in photosynthetic organisms - Pediococcus acidilactici
KEGG pathway paci00710
Organism: Pediococcus acidilactici (Prokaryotes > Bacteria > Bacilli > Pediococcus)
Projected from a reference pathway through KEGG orthologs, so not all of it need apply to this organism.
Class: Metabolism > Energy metabolism

## Reductive pentose phosphate cycle (Calvin cycle) (module M00165, partly present)
Step 1: CO2 + D-Ribulose 1,5-bisphosphate => 3-Phospho-D-glycerate. Reaction R00024. No gene is listed for this step.
Step 2: 3-Phospho-D-glycerate => 3-Phospho-D-glyceroyl phosphate. ATP + 3-Phospho-D-glycerate <=> ADP + 3-Phospho-D-glyceroyl phosphate (R01512, EC 2.7.2.3). Catalysed by phosphoglycerate kinase: A4V11_09085.
Step 3: 3-Phospho-D-glyceroyl phosphate => D-Glyceraldehyde 3-phosphate. D-Glyceraldehyde 3-phosphate + Orthophosphate + NAD+ <=> 3-Phospho-D-glyceroyl phosphate + NADH + H+ (R01061, EC 1.2.1.12). Catalysed by glyceraldehyde 3-phosphate dehydrogenase (phosphorylating): A4V11_09080.
Step 4: D-Glyceraldehyde 3-phosphate <=> Glycerone phosphate (R01015, EC 5.3.1.1). Catalysed by triosephosphate isomerase (TIM): tpiA (A4V11_09090).
Step 5: D-Glyceraldehyde 3-phosphate + Glycerone phosphate => D-Fructose 1,6-bisphosphate. D-Fructose 1,6-bisphosphate <=> Glycerone phosphate + D-Glyceraldehyde 3-phosphate (R01068, EC 4.1.2.13). Catalysed by fructose-bisphosphate aldolase, class II: A4V11_03690.
Step 6: D-Fructose 1,6-bisphosphate => D-Fructose 6-phosphate. D-Fructose 1,6-bisphosphate + H2O <=> D-Fructose 6-phosphate + Orthophosphate (R00762, EC 3.1.3.11). Catalysed by fructose-1,6-bisphosphatase III: A4V11_07435.
Step 7: D-Fructose 6-phosphate + D-Glyceraldehyde 3-phosphate <=> D-Erythrose 4-phosphate + D-Xylulose 5-phosphate (R01067, EC 2.2.1.1). Catalysed by transketolase: A4V11_08445, A4V11_08450.
Step 8: D-Erythrose 4-phosphate + Glycerone phosphate => Sedoheptulose 1,7-bisphosphate. Sedoheptulose 1,7-bisphosphate <=> Glycerone phosphate + D-Erythrose 4-phosphate (R01829, EC 4.1.2.13). Catalysed by fructose-bisphosphate aldolase, class II: A4V11_03690.
Step 9: From the product of step 7: D-Erythrose 4-phosphate + D-Fructose 6-phosphate => Sedoheptulose 7-phosphate + D-Glyceraldehyde 3-phosphate. Sedoheptulose 7-phosphate + D-Glyceraldehyde 3-phosphate <=> D-Erythrose 4-phosphate + D-Fructose 6-phosphate (R08575, EC 2.2.1.2). Catalysed by transaldolase: A4V11_08455.
Step 10: From the product of step 8: Sedoheptulose 1,7-bisphosphate => Sedoheptulose 7-phosphate. Reaction R01845. No gene is listed for this step.
Step 11: Sedoheptulose 7-phosphate + D-Glyceraldehyde 3-phosphate <=> D-Ribose 5-phosphate + D-Xylulose 5-phosphate (R01641, EC 2.2.1.1). Catalysed by transketolase: A4V11_08445, A4V11_08450.
Step 12: D-Ribose 5-phosphate <=> D-Ribulose 5-phosphate (R01056, EC 5.3.1.6). Catalysed by ribose 5-phosphate isomerase A: A4V11_04935.
Step 13: From the product of step 11: D-Xylulose 5-phosphate => D-Ribulose 5-phosphate. D-Ribulose 5-phosphate <=> D-Xylulose 5-phosphate (R01529, EC 5.1.3.1). Catalysed by ribulose-phosphate 3-epimerase: A4V11_01095.
Step 14: D-Ribulose 5-phosphate => D-Ribulose 1,5-bisphosphate. Reaction R01523. No gene is listed for this step.
